Organism: Saccharum spontaneum
Source: WildsugarcaneCyc enzyme list, placed on PMN pathways by enzyme name (computationally predicted pathway/genome database)

Reaction steps:
1. (+)-dihydrokaempferol + NADPH + dioxygen => (+)-taxifolin + NADP+ + H2O (EC 1.14.13.21)
   enzyme: flavonoid 3'-monooxygenase, encoded by SSPON.02G0029110-1T, SSPON.02G0029110-2P, SSPON.02G0029110-3D, SSPON.04G0009150-1T, SSPON.04G0009150-3D, SSPON.04G0009150-8P, SSPON.04G0009150-9P, SSPON.01G0026610-1A, SSPON.04G0036270-1D, SSPON.01G0040520-3D, SSPON.01G0058920-1D, SSPON.01G0034640-1B, SSPON.02G0003770-1A, SSPON.06G0011070-2T, SSPON.02G0009650-1A, SSPON.04G0009150-2B, SSPON.01G0010310-2B, SSPON.02G0013870-1A, SSPON.02G0013870-1P, SSPON.01G0039600-1B, SSPON.07G0006380-1A, SSPON.01G0040520-1B, SSPON.02G0026690-1A, SSPON.02G0029110-1A, SSPON.02G0029120-1A, SSPON.07G0006380-1T, SSPON.07G0006380-2C, SSPON.02G0009650-2B, SSPON.01G0034640-2C, SSPON.02G0013870-1T, SSPON.02G0013870-2B, SSPON.01G0010310-3C, SSPON.01G0040520-1T, SSPON.02G0009650-1P, SSPON.02G0026690-2B, SSPON.02G0042170-1B, SSPON.02G0042350-1B, SSPON.02G0042360-1B, SSPON.06G0011070-1A, SSPON.06G0011070-1T, SSPON.06G0014160-1A, SSPON.02G0029110-1P, SSPON.02G0029110-2B, SSPON.02G0009650-2P, SSPON.02G0003770-2C, SSPON.06G0014160-1P, SSPON.06G0014160-2B, SSPON.02G0009650-3C, SSPON.02G0009650-3P, SSPON.08G0021290-1B, SSPON.02G0013870-2P, SSPON.02G0013870-3C, SSPON.06G0011070-2C, SSPON.02G0009650-4P, SSPON.06G0014160-3C, SSPON.02G0042350-2C, SSPON.02G0042360-2C, SSPON.06G0011070-3D, SSPON.02G0042360-1P, SSPON.02G0052460-1C, SSPON.04G0009150-1A, SSPON.04G0009150-1P, SSPON.04G0009150-2P, SSPON.04G0009150-3P, SSPON.04G0009150-4P, SSPON.04G0009150-5P, SSPON.04G0009150-6P, SSPON.04G0009160-1A, SSPON.02G0003770-3D, SSPON.02G0009650-4D, SSPON.02G0013870-2T, SSPON.02G0013870-4D, SSPON.02G0037560-2D, SSPON.04G0009150-7P, SSPON.02G0052460-2D
2. (+)-taxifolin + dioxygen + NADPH + H+ => (+)-dihydromyricetin + NADP+ + H2O (EC 1.14.13)
   no enzyme is linked to this step in the database
3. (+)-dihydromyricetin + 2-oxoglutarate + dioxygen => myricetin + succinate + CO2 + H2O (EC 1.14.20.6)
   no enzyme is linked to this step in the database
4. S-adenosyl-L-methionine + myricetin => H+ + laricitrin + S-adenosyl-L-homocysteine (EC 2.1.1.267)
   no enzyme is linked to this step in the database
5. S-adenosyl-L-methionine + laricitrin => syringetin + S-adenosyl-L-homocysteine + H+ (EC 2.1.1.267)
   no enzyme is linked to this step in the database

Genes (75): SSPON.02G0029110-1T, SSPON.02G0029110-2P, SSPON.02G0029110-3D, SSPON.04G0009150-1T, SSPON.04G0009150-3D, SSPON.04G0009150-8P, SSPON.04G0009150-9P, SSPON.01G0026610-1A, SSPON.04G0036270-1D, SSPON.01G0040520-3D, SSPON.01G0058920-1D, SSPON.01G0034640-1B, SSPON.02G0003770-1A, SSPON.06G0011070-2T, SSPON.02G0009650-1A, SSPON.04G0009150-2B, SSPON.01G0010310-2B, SSPON.02G0013870-1A, SSPON.02G0013870-1P, SSPON.01G0039600-1B, SSPON.07G0006380-1A, SSPON.01G0040520-1B, SSPON.02G0026690-1A, SSPON.02G0029110-1A, SSPON.02G0029120-1A, SSPON.07G0006380-1T, SSPON.07G0006380-2C, SSPON.02G0009650-2B, SSPON.01G0034640-2C, SSPON.02G0013870-1T, SSPON.02G0013870-2B, SSPON.01G0010310-3C, SSPON.01G0040520-1T, SSPON.02G0009650-1P, SSPON.02G0026690-2B, SSPON.02G0042170-1B, SSPON.02G0042350-1B, SSPON.02G0042360-1B, SSPON.06G0011070-1A, SSPON.06G0011070-1T, SSPON.06G0014160-1A, SSPON.02G0029110-1P, SSPON.02G0029110-2B, SSPON.02G0009650-2P, SSPON.02G0003770-2C, SSPON.06G0014160-1P, SSPON.06G0014160-2B, SSPON.02G0009650-3C, SSPON.02G0009650-3P, SSPON.08G0021290-1B, SSPON.02G0013870-2P, SSPON.02G0013870-3C, SSPON.06G0011070-2C, SSPON.02G0009650-4P, SSPON.06G0014160-3C, SSPON.02G0042350-2C, SSPON.02G0042360-2C, SSPON.06G0011070-3D, SSPON.02G0042360-1P, SSPON.02G0052460-1C, SSPON.04G0009150-1A, SSPON.04G0009150-1P, SSPON.04G0009150-2P, SSPON.04G0009150-3P, SSPON.04G0009150-4P, SSPON.04G0009150-5P, SSPON.04G0009150-6P, SSPON.04G0009160-1A, SSPON.02G0003770-3D, SSPON.02G0009650-4D, SSPON.02G0013870-2T, SSPON.02G0013870-4D, SSPON.02G0037560-2D, SSPON.04G0009150-7P, SSPON.02G0052460-2D

The pathway described above is: syringetin biosynthesis

Identifier: PWY-5391
Pathway class: Flavonol Biosynthesis
Linked pathways: (+)-dihydrokaempferol -> flavonol biosynthesis
Evidence in the reference record: computational

Summary (from the reference record of this pathway):
General background: The 3',5'-methylated flavonol syringetin and its precursor myricetin has been found throughout the plant kingdom (e.g. [PMID 1367884] [PMID 10856635] [PMID 14690384] [PMID 15806302] but as for many other flavonoids the glycosylated derivatives occur more frequently than their aglycons. The occurrence of laricitrin, the 3'-monomethylated derivative of myricetin and direct precursor for syringetin has been verified during metabolic profiling in plants [PMID 17002441]. That demonstrates the existence of that compound (and its glucosides) on its own, indicating that laricitrin is not merely a transient intermediate of the pathway as assumed earlier. The pharmaceutical importance for human health has been demonstrated for many flavonols (for example pinobanksin biosynthesis, kaempferol glycoside biosynthesis (Arabidopsis), rutin biosynthesis). Similar reports exist with regard to myricetin and its methylated derivatives. The therapeutic potential of these compounds are considerable, as antioxidants as well as their use as anti-inflammatory, antiartherosclerotic and antithrombotic agents that have been revealed in related animal research (reviewed by [PMID 9251891]). Moreover, myricetin was found to reduce the danger of skin cancer, indicating its usefulness as an anticarcinogen [PMID 3128399]. About the pathway: The enzymatic step(s) representing the entry towards the biosynthetic route of syringetin are catalyzed by enzymes that form the intermediate dihydromyricetin. That is the first flavonol bearing three hydroxyl groups on the flavonoid B-ring. Dihydromyricetin is the branch point flavonol that is central to both the formation of syringetin and the biosynthesis of corresponding anthocyanins such as delphinidin (see anthocyanin biosynthesis (delphinidin 3-O-glucoside)) and derivatives thereof (e.g. petunidin, hirsutin, ternatin). The enzymes catalyzing the formation of dihydromyrecetin are cytochrome P450 dependent monooxygenases that either introduce two hydroxyl groups to dihydrokaempferol (flavonoid 3',5'-hydroxylases)(e.g. [PMID 10476065]) or form that compound using the successive interconnection of flavonoid 3'-hydroxylase (e.g. [PMID 10504566]) and flavonoid 3',5'-hydroxylase (e.g. [PMID 10567704]) via dihydroquercetin. The 2-oxoglutarate dependent flavonol synthase catalyzing the formation of flavonols from dihydroflavonols (EC 1.14.11.23) have been found in several plants [PMID 16556978] [PMID 12620339] [PMID 12782296] however the specific conversion of dihyromyricetin to myricetin remains to be corroborated. The final step in the pathway, the 3'- and 5'-O-methylation forming laricitrin and syringetin, respectively is carried out by a unique O-methyltransferase (CrOMT2) that catalyzes two consecutive methylation steps on the same substrate. It was demonstrated that dihydromyricetin was also a suitable substrate for this enzyme. The methylation pattern corresponds to the glycosides and anthocyanins found in Catharanthus roseus which supports the involvement of CrOMT2 in their biosynthesis [PMID 12482447].
